Organism: Homo sapiens
Category: Drug Action

Summary
Trazodone is an ethanolamine class H1 antihistamine used to treat insomnia and allergy symptoms such as hay fever and hives. It is also used with pyridoxine in the treatment of nausea and vomiting in pregnancy. H1-antihistamines interfere with the agonist action of histamine at the H1 receptor and are administered to attenuate inflammatory process in order to treat conditions such as allergic rhinitis, allergic conjunctivitis, and urticaria. Wakefulness is regulated by histamine in the tuberomammillary nucleus, a part of the hypothalamus. Histidine is decarboxylated into histamine in the neuron. Histamine is transported into synaptic vesicles by a monoamine transporter then released into the synapse. Normally histamine would activate the H1 histamine receptor on the post-synaptic neuron in the tuberomammillary nucleus. Trazodone inhibits the H1 histamine receptor, preventing the depolarization of the post-synaptic neuron. This prevents the wakefulness signal from being sent to the major areas of the brain, causing sleepiness.

Proteins
Histamine H1 receptor (HRH1, P35367); Synaptic vesicular amine transporter (SLC18A2, Q05940); Voltage-dependent calcium channel subunit alpha-2/delta-1 (CACNA2D1, P54289); Voltage-dependent calcium channel subunit alpha-2/delta-2 (CACNA2D2, Q9NY47); Voltage-dependent N-type calcium channel subunit alpha-1B (CACNA1B, Q00975); Histidine decarboxylase (HDC, P19113)

Compounds and other labels in the diagram
Calcium; Carbon dioxide; Histamine; Inhibition; L-Histidine; Pyridoxal 5'-phosphate; Trazodone

Reactions among these elements
1. L-Histidine => Histamine + Carbon dioxide; catalyst: Histidine decarboxylase (HDC)

References
PMID 29126136, PMID 17139284, PMID 17016423, PMID 15530639, PMID 2216786, PMID 1768863, PMID 1425659, PMID 8095030, PMID 8245983, PMID 7905859, PMID 8280179, PMID 8003029, PMID 7925364, PMID 1309651, PMID 15489334, PMID 8107964

Pathway: Trazodone H1 Antihistamine Neurological Sleep Action Pathway (SMP0145430, PW147099)